Organism: Hoeflea phototrophica DFL-43. Proteins placed by automatic annotation (unreviewed entries).

Sub-pathway: IMP from hypoxanthine
Step 1 of 1: hypoxanthine phosphoribosyltransferase (EC 2.4.2.8). Genes: HPDFL43_16871 (A9D7X6)
  GMP + diphosphate = guanine + 5-phospho-alpha-D-ribose 1-diphosphate [RHEA:25424]
  IMP + diphosphate = hypoxanthine + 5-phospho-alpha-D-ribose 1-diphosphate [RHEA:17973]

Pathway: IMP biosynthesis via salvage pathway (purine metabolism) in Hoeflea phototrophica DFL-43.
